# RNA biosynthesis > organelle machinery > RNA polymerase activities > plastid-encoded RNA polymerase (PEP) complex > essential co-factor components > component PAP7/TAC14

Organism: Chara braunii
Source: MapMan bin assignment (PLAZA 5.0)

Genes assigned to this bin (1):
- CBR_g61479

Identifier: 15.6.1.2.2.7
Parent bin: RNA biosynthesis > organelle machinery > RNA polymerase activities > plastid-encoded RNA polymerase (PEP) complex > essential co-factor components
